A KEGG organism pathway
Organism: Enterobacter quasiroggenkampii (Prokaryotes > Bacteria > Enterobacteria > Enterobacter)
Projected from a reference pathway through KEGG orthologs, so not all of it need apply to this organism.

Genes
* htpG (OM418_05045): molecular chaperone HtpG [K04079]
* OM418_05955: tRNA-Met [K14230]
* OM418_05975: tRNA-Met [K14230]
* OM418_17700: tRNA-Met [K14230]
* OM418_17705: tRNA-Met [K14230]
* OM418_17710: tRNA-Met [K14230]
* OM418_19000: tRNA-Ile [K14230]
* OM418_19620: tRNA-Met [K14230]
* dnaK (OM418_03290): molecular chaperone DnaK [K04043]
* groL (OM418_01865): chaperonin GroEL [K04077; EC 5.6.1.7]
* OM418_12675: gamma-glutamylcyclotransferase [K07232; EC 4.3.2.7]

This pathway is Integrated stress response (ISR) signaling pathway - Enterobacter quasiroggenkampii.
KEGG pathway equ04156
Class: Cellular Processes > Cell growth and death
